Organism: Asparagus officinalis
Source: MapMan bin assignment (PLAZA 5.0)

Genes assigned to this bin (2):
- evm.TU.AsparagusV1_03.1449.V1.1
- evm.TU.AsparagusV1_07.3706.V1.1

MapMan bin: Protein biosynthesis > mRNA quality control > Exon Junction complex (EJC) > peripheral components > component PYM
Identifier: 17.3.1.2.3
Parent bin: Protein biosynthesis > mRNA quality control > Exon Junction complex (EJC) > peripheral components
